A KEGG organism pathway
Organism: Zootoca vivipara (common lizard) (Eukaryotes > Animals > Reptiles > Squamata)
Genes are placed on KEGG's reference pathway by orthology. The organism may not use every step.

[Reaction sequence 1]
Step 1: Lactosylceramide => Globotriaosylceramide. UDP-D-galactose + Lactosylceramide <=> UDP + Globotriaosylceramide (R05960, EC 2.4.1.228). Catalysed by lactosylceramide 4-alpha-galactosyltransferase: A4GALT (118096287).
Step 2: Globotriaosylceramide => Globoside. UDP-N-acetyl-D-galactosamine + Globotriaosylceramide <=> UDP + Globoside (R05962, EC 2.4.1.79). Catalysed by galactosylgalactosylglucosylceramide beta-D-acetylgalactosaminyltransferase: B3GALNT1 (118093800).

[Further reactions]
* iGb3-Cer => iGb4-Cer. UDP-N-acetyl-D-galactosamine + iGb3-Cer <=> UDP + iGb4-Cer (R11321, EC 2.4.1.79). Catalysed by galactosylgalactosylglucosylceramide beta-D-acetylgalactosaminyltransferase: B3GALNT1.
* iGb4-Cer => (Gal)2 (GalNAc)2 (Glc)1 (Cer)1. UDP-N-acetyl-D-galactosamine + iGb4-Cer <=> UDP + G02977 (R11322, EC 2.4.1.88). Catalysed by globoside alpha-N-acetylgalactosaminyltransferase: GBGT1 (118083772).
* Globotriaosylceramide => Lactosylceramide. H2O + Globotriaosylceramide <=> D-Galactose + Lactosylceramide (R05961, EC 3.2.1.22). Catalysed by alpha-galactosidase: GLA (118089020).
* Globoside => Globotriaosylceramide. H2O + Globoside <=> N-Acetyl-D-galactosamine + Globotriaosylceramide (R05963, EC 3.2.1.52). Catalysed by hexosaminidase: HEXB (118076782), HEXA (118086435).
* Globoside => Galactosylgloboside. UDP-D-galactose + Globoside <=> UDP + Galactosylgloboside (R05964, EC 2.4.1.-). Catalysed by beta-1,3-galactosyltransferase 5: B3GALT5 (118085450).
* (Gal)4 (GalNAc)1 (Glc)1 (GlcNAc)1 (Cer)1 => (Gal)4 (GalNAc)1 (Glc)1 (GlcNAc)1 (LFuc)1 (Cer)1. GDP-L-fucose + G00103 <=> GDP + G00104 (R05904, EC 2.4.1.152). Catalysed by 4-galactosyl-N-acetylglucosaminide 3-alpha-L-fucosyltransferase: FUT9 (118082852).
* Galactosylgloboside => Monosialylgalactosylgloboside. CMP-N-acetylneuraminate + Galactosylgloboside <=> CMP + Monosialylgalactosylgloboside (R05967, EC 2.4.3.2). Catalysed by beta-galactoside alpha-2,3-sialyltransferase (sialyltransferase 4A): ST3GAL1 (118090445); beta-galactoside alpha-2,3-sialyltransferase (sialyltransferase 4B): ST3GAL2 (118087181).
* Monosialylgalactosylgloboside => V3(NeuAc)2-Gb5Cer. Monosialylgalactosylgloboside + CMP-N-acetylneuraminate <=> V3(NeuAc)2-Gb5Cer + CMP (R13175, EC 2.4.3.8). Catalysed by alpha-N-acetylneuraminate alpha-2,8-sialyltransferase (sialyltransferase 8A): ST8SIA1 (118091196).
* Galactosylgloboside => Globo-H. GDP-L-fucose + Galactosylgloboside <=> GDP + Globo-H (R05968, EC 2.4.1.69). Catalysed by galactoside 2-L-fucosyltransferase 1/2: 118078806, 118095493, 118095494, 118095495, 118095498, 118095499.
* Globoside => Forssman antigen. UDP-N-acetyl-D-galactosamine + Globoside <=> UDP + Forssman antigen (R05965, EC 2.4.1.88). Catalysed by globoside alpha-N-acetylgalactosaminyltransferase: GBGT1.
* Forssman antigen => Globoside. H2O + Forssman antigen <=> N-Acetyl-D-galactosamine + Globoside (R05966, EC 3.2.1.49). Catalysed by alpha-N-acetylgalactosaminidase: NAGA (118090684), 118092720.
* Globoside => IV4-alpha-Gal-Gb4Cer. UDP-D-galactose + Globoside <=> UDP + IV4-alpha-Gal-Gb4Cer (R11376, EC 2.4.1.228). Catalysed by lactosylceramide 4-alpha-galactosyltransferase: A4GALT.
* IV4-alpha-Gal-Gb4Cer => NORint. UDP-N-acetyl-D-galactosamine + IV4-alpha-Gal-Gb4Cer <=> UDP + NORint (R11379, EC 2.4.1.79). Catalysed by galactosylgalactosylglucosylceramide beta-D-acetylgalactosaminyltransferase: B3GALNT1.
* NORint => NOR2 antigen. UDP-D-galactose + NORint <=> UDP + NOR2 antigen (R11377, EC 2.4.1.228). Catalysed by lactosylceramide 4-alpha-galactosyltransferase: A4GALT.

The pathway described above: Glycosphingolipid biosynthesis - globo and isoglobo series - Zootoca vivipara (common lizard)
KEGG pathway zvi00603
Class: Metabolism > Glycan biosynthesis and metabolism

[Modules complete in this genome]
* Glycosphingolipid biosynthesis, globo-series, LacCer => Gb4Cer (M00068)
